Pathway: Type I diabetes mellitus - Manis javanica (Malayan pangolin)
KEGG pathway mjv04940
Organism: Manis javanica (Malayan pangolin) (Eukaryotes > Animals > Mammals > Pholidota)
The steps and any description are KEGG's general ones. This genome's genes are matched to them by orthology.
Class: Human Diseases > Endocrine and metabolic disease

[Interactions and regulation (reference wiring, genes placed by orthology)]
  Key: -> activation, -| inhibition, => induced expression, =| repressed expression, --- binding, -+- dissociation, ..> indirect effect, -/- lost interaction, ... state change.
  CD80/CD86 -> CD28
  108384187 [MHC2] group (108384187 [MHC2], 108384189 [MHC2], 108384190 [MHC2], 108396370 [MHC2], 108396399 [MHC2], 108396410 [MHC2], 108401011 [MHC2], 108410362 [MHC2], 108410363 [MHC2]) -> 108400760 [TRBV]
  108388563 [MHC1] group (108388563 [MHC1], 108390694 [MHC1], 108391347 [MHC1], 108391351 [MHC1], 108399725 [MHC1]) -> 108400760 [TRBV]

[Genes]
  CPE (108387541): carboxypeptidase E [K01294; EC 3.4.17.10]
  108392608: granzyme B-like [K01353; EC 3.4.21.79]
  GAD1 (108400770): glutamate decarboxylase 1 isoform X1 [K01580; EC 4.1.1.15]
  GAD2 (108403035): glutamate decarboxylase [K01580; EC 4.1.1.15]
  TNF (108397877): tumor necrosis factor [K03156]
  HSPD1 (108401483): 60 kDa heat shock protein, mitochondrial [K04077; EC 5.6.1.7]
  FASLG (108401438): tumor necrosis factor ligand superfamily member 6 [K04389]
  IL1B (108393034): interleukin-1 beta [K04519]
  INS (108402614): insulin [K04526]
  IFNG (108384008): interferon gamma [K04687]
  IL12A (108409113): interleukin-12 subunit alpha [K05406]
  CD80 (108392246): T-lymphocyte activation antigen CD80 isoform X3 [K05412]
  CD86 (108407381): T-lymphocyte activation antigen CD86 isoform X1 [K05413]
  IL12B (108409190): interleukin-12 subunit beta [K05425]
  IL2 (108383567): interleukin-2 [K05429]
  LTA (108397878): lymphotoxin-alpha [K05468]
  CD28 (108408617): T-cell-specific surface glycoprotein CD28 [K06470]
  108388563: class I histocompatibility antigen, Gogo-B*0201 alpha chain-like isoform X1 [K06751]
  108390694: H-2 class I histocompatibility antigen, Q10 alpha chain-like isoform X1 [K06751]
  108391347: MHC class I antigen [K06751]
  108391351: patr class I histocompatibility antigen, A-126 alpha chain-like isoform X2 [K06751]
  108399725: HLA class I histocompatibility antigen, alpha chain G-like [K06751]
  108384187: boLa class II histocompatibility antigen, DQB*0101 beta chain-like [K06752]
  108384189: HLA class II histocompatibility antigen, DQ alpha 2 chain-like [K06752]
  108384190: LOW QUALITY PROTEIN: HLA class II histocompatibility antigen, DO beta chain [K06752]
  108396370: HLA class II histocompatibility antigen, DO alpha chain [K06752]
  108396399: HLA class II histocompatibility antigen, DM alpha chain isoform X1 [K06752]
  108396410: HLA class II histocompatibility antigen, DM beta chain isoform X1 [K06752]
  108401011: HLA class II histocompatibility antigen, DO beta chain-like isoform X1 [K06752]
  108410362: DLA class II histocompatibility antigen, DR-1 beta chain-like [K06752]
  108410363: HLA class II histocompatibility antigen, DR alpha chain [K06752]
  PTPRN (108395402): receptor-type tyrosine-protein phosphatase-like N isoform X1 [K07817; EC 3.1.3.48]
  PRF1 (108398002): perforin-1 isoform X2 [K07818]
  108400760: T-cell receptor beta chain V region [K10785]
  ICA1 (108395660): islet cell auto antigen 1 [K19863]
